# Various types of N-glycan biosynthesis - Botrytis cinerea (gray mold)
KEGG pathway bfu00513
Organism: Botrytis cinerea (gray mold) (Eukaryotes > Fungi > Ascomycetes > Leotiomycetes)
Genes are placed on KEGG's reference pathway by orthology. The organism may not use every step.
Class: Metabolism > Glycan biosynthesis and metabolism

N-glycan biosynthesis, high-mannose type (module M00074, partly present):
(1) (Glc)2 (GlcNAc)2 (Man)9 (Asn)1 => (Glc)1 (GlcNAc)2 (Man)9 (Asn)1. H2O + G00171 <=> D-Glucose + G00010 (R05980, EC 3.2.1.207). Catalysed by mannosyl-oligosaccharide alpha-1,3-glucosidase: Bcrot2 (BCIN_02g01070).
(2) (Glc)1 (GlcNAc)2 (Man)9 (Asn)1 => (GlcNAc)2 (Man)9 (Asn)1. H2O + G00010 <=> D-Glucose + G00011 (R05981, EC 3.2.1.207). Catalysed by mannosyl-oligosaccharide alpha-1,3-glucosidase: Bcrot2.
(3) (GlcNAc)2 (Man)9 (Asn)1 => (GlcNAc)2 (Man)8 (Asn)1. H2O + G00011 <=> D-Mannose + G10694 (R06722, EC 3.2.1.209). Catalysed by endoplasmic reticulum Man9GlcNAc2 1,2-alpha-mannosidase: Bcmns1 (BCIN_01g06120).
(4) (GlcNAc)2 (Man)8 (Asn)1 => (GlcNAc)2 (Man)5 (Asn)1. G10694 + 3 H2O <=> G00012 + 3 D-Mannose (R12479, EC 3.2.1.113). Catalysed by mannosyl-oligosaccharide alpha-1,2-mannosidase: BCIN_01g05680, BCIN_16g04160, BCIN_06g04560, BCIN_15g00880, BCIN_06g05970, BCIN_07g05530.
(5) (GlcNAc)2 (Man)5 (Asn)1 => (GlcNAc)2 (Man)9 (Asn)1. GDP-D-mannose + G10694 <=> GDP + G01813 (R08599, EC 2.4.1.232). Catalysed by alpha 1,6-mannosyltransferase: BCIN_08g03990.

Further reactions:
* (Glc)3 (GlcNAc)2 (Man)9 (PP-Dol)1 + Protein asparagine => Dolichyl diphosphate + (Glc)3 (GlcNAc)2 (Man)9 (Asn)1. Protein asparagine + G00008 <=> Dolichyl diphosphate + G00009 (R05976, EC 2.4.99.18). Catalysed by dolichyl-diphosphooligosaccharide---protein glycosyltransferase subunit 4: BCIN_13g05230; dolichyl-diphosphooligosaccharide---protein glycosyltransferase: Bcstt3 (BCIN_02g02240); dolichyl-diphosphooligosaccharide---protein glycosyltransferase subunit 1 (ribophorin I): Bcost1 (BCIN_11g05710); dolichyl-diphosphooligosaccharide---protein glycosyltransferase subunit 2 (ribophorin II): BCIN_01g08400; dolichyl-diphosphooligosaccharide---protein glycosyltransferase subunit DAD1/OST2: Bcost2 (BCIN_01g05220); dolichyl-diphosphooligosaccharide---protein glycosyltransferase subunit 3/6: BCIN_04g01150; dolichyl-diphosphooligosaccharide---protein glycosyltransferase subunit DDOST/WBP1: Bcwbp1 (BCIN_08g02840).
* UDP-N-acetyl-D-glucosamine + N-Acetyl-D-glucosaminyldiphosphodolichol <=> UDP + N,N'-Chitobiosyldiphosphodolichol (R05970, EC 2.4.1.141). Catalysed by beta-1,4-N-acetylglucosaminyltransferase: BCIN_04g05660; beta-1,4-N-acetylglucosaminyltransferase: BCIN_04g02140.
* GDP-D-mannose + N,N'-Chitobiosyldiphosphodolichol <=> GDP + G00003 (R05972, EC 2.4.1.142). Catalysed by beta-1,4-mannosyltransferase: Bcalg1 (BCIN_06g07440).
* GDP-D-mannose + G00003 <=> GDP + G00004 (R05973, EC 2.4.1.132). Catalysed by alpha-1,3/alpha-1,6-mannosyltransferase: Bcalg2 (BCIN_13g03800).
* G00005 + GDP-D-mannose <=> G10526 + GDP (R06127, EC 2.4.1.131). Catalysed by alpha-1,2-mannosyltransferase: BCIN_04g06760.
* G10526 + GDP-D-mannose <=> G00006 + GDP (R06128, EC 2.4.1.131). Catalysed by alpha-1,2-mannosyltransferase: BCIN_04g06760.
* GDP-D-mannose + G00004 <=> GDP + G00005 (R06238, EC 2.4.1.257). Catalysed by alpha-1,3/alpha-1,6-mannosyltransferase: Bcalg2.
* Dolichyl phosphate D-mannose + G00006 <=> Dolichyl phosphate + G10595 (R06258, EC 2.4.1.258). Catalysed by alpha-1,3-mannosyltransferase: Bcalg3 (BCIN_12g04720).
* Dolichyl phosphate D-mannose + G10596 <=> Dolichyl phosphate + G10597 (R06260, EC 2.4.1.260). Catalysed by alpha-1,6-mannosyltransferase: BCIN_07g04680.
* Dolichyl phosphate D-mannose + G10597 <=> Dolichyl phosphate + G00007 (R06261, EC 2.4.1.261). Catalysed by alpha-1,2-mannosyltransferase: Bcalg9 (BCIN_02g04450).

Interactions and regulation (reference wiring, genes placed by orthology):
* Key: -> activation, -| inhibition, => induced expression, =| repressed expression, --- binding, -+- dissociation, ..> indirect effect, -/- lost interaction, ... state change.
* Bcmns1 is linked to BCIN_01g05680 [MAN1A_C] group (BCIN_01g05680 [MAN1A_C], BCIN_16g04160 [MAN1A_C], BCIN_06g04560 [MAN1A_C], BCIN_15g00880 [MAN1A_C], BCIN_06g05970 [MAN1A_C], BCIN_07g05530 [MAN1A_C]) (relation type not given)

Other genes on the map:
* Bcmnn9 (BCIN_06g03220): Bcmnn9 [K05529; EC 2.4.1.232]
* BCIN_02g04020: Bcmnn10 [K05531; EC 2.4.1.-]
* BCIN_14g03800: Bcmnn11 [K05532; EC 2.4.1.-]
* BCIN_12g02810: hypothetical protein [K05533; EC 2.4.1.-]
* BCIN_13g05300: hypothetical protein [K05535; EC 2.4.1.-]
* BCIN_14g01100: hypothetical protein [K05535; EC 2.4.1.-]
* BCIN_15g01100: hypothetical protein [K05535; EC 2.4.1.-]
* BCIN_06g05270: hypothetical protein [K05535; EC 2.4.1.-]
* BCIN_07g04810: hypothetical protein [K12373; EC 3.2.1.52]

Modules complete in this genome:
* N-glycosylation by oligosaccharyltransferase (M00072)
